A KEGG organism pathway
Organism: Syntrophotalea carbinolica (Prokaryotes > Bacteria > Thermodesulfobacteriota > Syntrophotalea)
Genes are placed on KEGG's reference pathway by orthology. The organism may not use every step.

[Reaction sequence 1 (genes listed for only part of it)]
1. CO2 + D-Ribulose 1,5-bisphosphate => 3-Phospho-D-glycerate. Reaction R00024. No gene is listed for this step.
2. 3-Phospho-D-glycerate => 3-Phospho-D-glyceroyl phosphate. ATP + 3-Phospho-D-glycerate <=> ADP + 3-Phospho-D-glyceroyl phosphate (R01512, EC 2.7.2.3). Catalysed by phosphoglycerate kinase: pgk (Pcar_1332).
3. 3-Phospho-D-glyceroyl phosphate => D-Glyceraldehyde 3-phosphate. D-Glyceraldehyde 3-phosphate + Orthophosphate + NAD+ <=> 3-Phospho-D-glyceroyl phosphate + NADH + H+ (R01061, EC 1.2.1.12). Catalysed by glyceraldehyde 3-phosphate dehydrogenase (phosphorylating): gapA (Pcar_1331), gapB (Pcar_2254), gapC (Pcar_2624).
4. D-Glyceraldehyde 3-phosphate <=> Glycerone phosphate (R01015, EC 5.3.1.1). Catalysed by triosephosphate isomerase (TIM): tpi (Pcar_1333).
5. D-Glyceraldehyde 3-phosphate + Glycerone phosphate => D-Fructose 1,6-bisphosphate. D-Fructose 1,6-bisphosphate <=> Glycerone phosphate + D-Glyceraldehyde 3-phosphate (R01068, EC 4.1.2.13). Catalysed by fructose-bisphosphate aldolase, class II: fba (Pcar_2253); fructose-bisphosphate aldolase, class I: fbaB (Pcar_2804).
6. D-Fructose 1,6-bisphosphate => D-Fructose 6-phosphate. D-Fructose 1,6-bisphosphate + H2O <=> D-Fructose 6-phosphate + Orthophosphate (R00762, EC 3.1.3.11). Catalysed by fructose-1,6-bisphosphatase I: fbp (Pcar_1027).
7. D-Fructose 6-phosphate + D-Glyceraldehyde 3-phosphate <=> D-Erythrose 4-phosphate + D-Xylulose 5-phosphate (R01067, EC 2.2.1.1). Catalysed by transketolase: tklB (Pcar_2719), tklA (Pcar_2720), tkt (Pcar_3125).
8. D-Erythrose 4-phosphate + Glycerone phosphate => Sedoheptulose 1,7-bisphosphate. Sedoheptulose 1,7-bisphosphate <=> Glycerone phosphate + D-Erythrose 4-phosphate (R01829, EC 4.1.2.13). Catalysed by fructose-bisphosphate aldolase, class II: fba; fructose-bisphosphate aldolase, class I: fbaB.
9. From the product of step 7: D-Erythrose 4-phosphate + D-Fructose 6-phosphate => Sedoheptulose 7-phosphate + D-Glyceraldehyde 3-phosphate. Sedoheptulose 7-phosphate + D-Glyceraldehyde 3-phosphate <=> D-Erythrose 4-phosphate + D-Fructose 6-phosphate (R08575, EC 2.2.1.2). Catalysed by transaldolase: Pcar_0248.
10. From the product of step 8: Sedoheptulose 1,7-bisphosphate => Sedoheptulose 7-phosphate. Reaction R01845. No gene is listed for this step.
11. Sedoheptulose 7-phosphate + D-Glyceraldehyde 3-phosphate <=> D-Ribose 5-phosphate + D-Xylulose 5-phosphate (R01641, EC 2.2.1.1). Catalysed by transketolase: tklB, tklA, tkt.
12. D-Ribose 5-phosphate <=> D-Ribulose 5-phosphate (R01056, EC 5.3.1.6). Catalysed by ribose 5-phosphate isomerase B: rpiB (Pcar_1441).
13. From the product of step 11: D-Xylulose 5-phosphate => D-Ribulose 5-phosphate. D-Ribulose 5-phosphate <=> D-Xylulose 5-phosphate (R01529, EC 5.1.3.1). Catalysed by ribulose-phosphate 3-epimerase: rpe (Pcar_0240).
14. D-Ribulose 5-phosphate => D-Ribulose 1,5-bisphosphate. Reaction R01523. No gene is listed for this step.

[Further reactions]
- Oxaloacetate => (S)-Malate. (S)-Malate + NAD+ <=> Oxaloacetate + NADH + H+ (R00342, EC 1.1.1.37). Catalysed by malate dehydrogenase: mdh (Pcar_1037).
- Pyruvate => Phosphoenolpyruvate. ATP + Pyruvate + Orthophosphate <=> AMP + Phosphoenolpyruvate + Diphosphate (R00206, EC 2.7.9.1). Catalysed by pyruvate, orthophosphate dikinase: ppdK (Pcar_0600).

The pathway described above: Carbon fixation in photosynthetic organisms - Syntrophotalea carbinolica
KEGG pathway pca00710
Class: Metabolism > Energy metabolism
